One subsystem of mmsyn_V5_bmb_sw_exnh3 (BeeAnka/EFMlrs), a genome-scale metabolic model of synthetic bacterium JCVI-Syn3A: 6 reactions and 4 genes.
The model file names no subsystems; reactions are grouped by the subsystem or pathway that their identifiers have in BiGG, VMH, KEGG or MetaCyc, so a group may be only a fragment of its pathway.

reaction | equation | compartment | EC | gene rule | PMID
Phosphopentomutase | D-ribose 1-phosphate => D-ribose 5-phosphate | cytosol | 5.4.2, 5.4.2.2, 5.4.2.7 | MMSYN1_0733 | -
Phosphopentomutase 2 (deoxyribose) | 2-Deoxy-D-ribose 1-phosphate => 2-Deoxy-D-ribose 5-phosphate | cytosol | 5.4.2.7 | MMSYN1_0733 | -
Deoxyribose-phosphate aldolase | 2-Deoxy-D-ribose 5-phosphate => Acetaldehyde + Glyceraldehyde 3-phosphate | cytosol | 4.1.2.4 | MMSYN1_0732 | -
Glycerol kinase | ATP + Glycerol => ADP + Glycerol 3-phosphate + H+ | cytosol | 2.7.1.30 | MMSYN1_0218 | -
Phosphoglucomutase | D-Glucose 6-phosphate => D-Glucose 1-phosphate | cytosol | 5.4.2.2, 5.4.2.5, 5.4.2.8 | MMSYN1_0733 | -
UDPglucose 4-epimerase | UDP-glucose => UDP-galactose | cytosol | 5.1.3.2 | MMSYN1_0813 | -

Subsystem: Alternate Carbon Metabolism